A KEGG organism pathway
Organism: Streptomyces secundicynarae (Prokaryotes > Bacteria > Actinomycetota > Streptomyces)
Projected from a reference pathway through KEGG orthologs, so not all of it need apply to this organism.
Only part of this genome's gene assignments is listed here.

## Reactions
- Squalene <=> Diploptene (R07322, EC 5.4.99.17). Catalysed by squalene-hopene/tetraprenyl-beta-curcumene cyclase: shc (ABZO29_08360).
- Squalene => Diplopterol. Squalene + H2O <=> Diplopterol (R07323, EC 4.2.1.129). Catalysed by squalene-hopene/tetraprenyl-beta-curcumene cyclase: shc.
- trans,trans-Farnesyl diphosphate => (+)-epi-Isozizaene. trans,trans-Farnesyl diphosphate <=> (+)-epi-Isozizaene + Diphosphate (R07830, EC 4.2.3.37). Catalysed by epi-isozizaene synthase: cyc1 (ABZO29_16290).

Name of this pathway: Sesquiterpenoid and triterpenoid biosynthesis - Streptomyces secundicynarae
KEGG pathway ssec00909
Class: Metabolism > Metabolism of terpenoids and polyketides
